L-serine biosynthesis in Bartonella henselae str. Houston-1

Class: Amino-acid biosynthesis. Proteins placed by automatic annotation (unreviewed entries).

Sub-pathway: L-serine from 3-phospho-D-glycerate
Step 2 of 3: phosphoserine transaminase (EC 2.6.1.52). Genes: serC (BH03780, A0A0H3LWG0)
  O-phospho-L-serine + 2-oxoglutarate = 3-phosphooxypyruvate + L-glutamate [RHEA:14329]
